Pathway: Selenocompound metabolism - Streptomyces spinosirectus
KEGG pathway sspn00450
Organism: Streptomyces spinosirectus (Prokaryotes > Bacteria > Actinomycetota > Streptomyces)
Genes are placed on KEGG's reference pathway by orthology. The organism may not use every step.
Class: Metabolism > Metabolism of other amino acids

[Reactions]
* L-Selenocysteine => L-Alanine + Hydrogen selenide. L-Selenocysteine + Reduced acceptor <=> Hydrogen selenide + L-Alanine + Acceptor (R03599, EC 4.4.1.16). Catalysed by cysteine desulfurase / selenocysteine lyase: LXH13_07890, LXH13_09960.
* Hydrogen selenide => Selenophosphoric acid. ATP + Hydrogen selenide + H2O <=> AMP + Selenophosphoric acid + Orthophosphate (R03595, EC 2.7.9.3). Catalysed by selenide, water dikinase: selD (LXH13_02040).
* L-Seryl-tRNA(Sec) + Selenophosphoric acid => L-Selenocysteinyl-tRNA(Sec). L-Seryl-tRNA(Sec) + Selenophosphoric acid <=> L-Selenocysteinyl-tRNA(Sec) + Orthophosphate (R08219, EC 2.9.1.1). Catalysed by L-seryl-tRNA(Ser) seleniumtransferase: selA (LXH13_02025).
* Selenate => Adenylyl selenate. ATP + Selenate <=> Diphosphate + Adenylyl selenate (R04929, EC 2.7.7.4). Catalysed by sulfate adenylyltransferase subunit 1: LXH13_30825; sulfate adenylyltransferase subunit 2: cysD (LXH13_29780), cysD (LXH13_30830).
* Se-Methyl-L-selenocysteine => Methaneselenol. Se-Methyl-L-selenocysteine + H2O <=> Pyruvate + Ammonia + Methaneselenol (R09366, EC 4.4.1.1). Catalysed by cystathionine gamma-lyase: LXH13_20770.
* L-Selenocysteine => L-Selenocystathionine. O-Phosphorylhomoserine + L-Selenocysteine <=> L-Selenocystathionine + Orthophosphate (R04944, EC 2.5.1.48). Catalysed by cystathionine gamma-synthase: LXH13_16050.
* L-Selenocystathionine => Selenohomocysteine. L-Selenocystathionine + H2O <=> Selenohomocysteine + Ammonia + Pyruvate (R04941, EC 4.4.1.13). Catalysed by cysteine-S-conjugate beta-lyase: LXH13_36320.
* Selenohomocysteine => L-Selenomethionine. Selenohomocysteine + 5-Methyltetrahydropteroyltri-L-glutamate <=> L-Selenomethionine + Tetrahydropteroyltri-L-glutamate (R09365, EC 2.1.1.13, 2.1.1.14). Catalysed by 5-methyltetrahydrofolate--homocysteine methyltransferase: metH (LXH13_08285); 5-methyltetrahydropteroyltriglutamate--homocysteine methyltransferase: metE (LXH13_34230).
* L-Selenomethionine => Methaneselenol. L-Selenomethionine + H2O <=> Methaneselenol + Ammonia + 2-Oxobutanoate (R04770, EC 4.4.1.1, 4.4.1.11). Catalysed by cystathionine gamma-lyase: LXH13_20770; methionine-gamma-lyase: LXH13_05850.
* L-Selenomethionine => Selenomethionyl-tRNA(Met). ATP + L-Selenomethionine + tRNA(Met) <=> AMP + Diphosphate + Selenomethionyl-tRNA(Met) (R04773, EC 6.1.1.10). Catalysed by methionyl-tRNA synthetase: metG (LXH13_20160).
* L-Selenocysteine => L-Selenocystathionine. O-Succinyl-L-homoserine + L-Selenocysteine <=> L-Selenocystathionine + Succinate (R04946, EC 2.5.1.48). Catalysed by cystathionine gamma-synthase: LXH13_16050.
* Selenite => Hydrogen selenide. Hydrogen selenide + 3 NADP+ + 3 H2O <=> Selenite + 3 NADPH + 5 H+ (R03596, EC 1.8.1.9). Catalysed by thioredoxin reductase (NADPH): trxB (LXH13_20630), LXH13_02345.
* Methylselenic acid => Methaneselenol. 2 NADPH + 2 H+ + Methylselenic acid <=> 2 NADP+ + 2 H2O + Methaneselenol (R09372, EC 1.8.1.9). Catalysed by thioredoxin reductase (NADPH): trxB, LXH13_02345.
